(R)-noradrenaline biosynthesis in Anhinga anhinga

Class: Catecholamine biosynthesis. Proteins placed by automatic annotation (unreviewed entries).

Sub-pathway: (R)-noradrenaline from dopamine
Step 1 of 1: dopamine beta-monooxygenase (EC 1.14.17.1). Genes: Dbh (ANHANH_R07445, A0A851PKR4)
  dopamine + 2 L-ascorbate + O2 = (R)-noradrenaline + 2 monodehydro-L-ascorbate radical + H2O [RHEA:19117]
